GDP-L-fucose biosynthesis via de novo pathway in Bos taurus

Class: Nucleotide-sugar biosynthesis. Proteins placed by automatic annotation (unreviewed entries).

Sub-pathway: GDP-L-fucose from GDP-alpha-D-mannose
Step 1 of 2: GDP-mannose 4,6-dehydratase (EC 4.2.1.47). Genes: GMDS (Q3ZBY8)
  GDP-alpha-D-mannose = GDP-4-dehydro-alpha-D-rhamnose + H2O [RHEA:23820]

Not placed at a step:
Other members. Genes: GFUS (Q2KIT8), GMDS (A0AAF6DM40)
